MapMan bin: Vesicle trafficking > post-Golgi trafficking > target membrane fusion > membrane fusion complexes > non-SNARE-type phytolongin
Species: Sequoiadendron giganteum
Database: MapMan bin assignment (PLAZA 5.0)
Identifier: 22.3.5.1.6
Parent bin: Vesicle trafficking > post-Golgi trafficking > target membrane fusion > membrane fusion complexes

Genes assigned to this bin (1):
- SEGI_19070
